Glutathione metabolism in Hymenobacter psychrotolerans DSM 18569

Class: Sulfur metabolism. Proteins placed by automatic annotation (unreviewed entries).

Member: gamma-glutamyltransferase (EC 2.3.2.2); glutathione gamma-glutamate hydrolase (EC 3.4.19.13). Genes: SAMN02746009_01880 (A0A1M6WS26)
  an N-terminal (5-L-glutamyl)-[peptide] + an alpha-amino acid = 5-L-glutamyl amino acid + an N-terminal L-alpha-aminoacyl-[peptide] [RHEA:23904]
  glutathione + H2O = L-cysteinylglycine + L-glutamate [RHEA:28807]
  an S-substituted glutathione + H2O = an S-substituted L-cysteinylglycine + L-glutamate [RHEA:59468]
